Protein biosynthesis > organelle machinery > mitochondrial ribosome > large ribosomal subunit proteome > component mtRPL4
Setaria viridis, MapMan bin assignment (PLAZA 5.0)

Identifier: 17.7.1.1.5
Parent bin: Protein biosynthesis > organelle machinery > mitochondrial ribosome > large ribosomal subunit proteome

Genes assigned to this bin (2):
- LOC117834202 (uncharacterized LOC117834202)
- LOC117846905 (uncharacterized LOC117846905)
